EMBL GEMs Tessaracoccus flavescens SST 39T: Transport, extracellular
Organism: Tessaracoccus flavescens SST 39T
33 reactions and 16 genes.
The model file names no subsystems; reactions are grouped by the subsystem or pathway that their identifiers have in BiGG, VMH, KEGG or MetaCyc, so a group may be only a fragment of its pathway.

reaction | equation | compartment | EC | gene rule | PMID
ACACt2: Acetoacetate transport via proton symport | Acetoacetate [extracellular space] + H+ [extracellular space] ⇌ Acetoacetate [cytosol] + H+ [cytosol] | several | - | - | -
ACALDt: Acetaldehyde reversible transport | Acetaldehyde [extracellular space] ⇌ Acetaldehyde [cytosol] | several | - | none (spontaneous) | -
ALAt2r: L alanine reversible transport via proton symport | L-Alanine [extracellular space] + H+ [extracellular space] ⇌ L-Alanine [cytosol] + H+ [cytosol] | several | - | WP_077346848.1 | -
ALAt4: Alanine-Sodium symporter | L-Alanine [extracellular space] + Sodium [extracellular space] → L-Alanine [cytosol] + Sodium [cytosol] | several | - | WP_077346848.1 | -
ARAB_Dt: D arabinose reversible transport | D Arabinose [extracellular space] ⇌ D Arabinose [cytosol] | several | - | - | -
CO2t: CO2 transporter via diffusion | CO2 [extracellular space] ⇌ CO2 [cytosol] | several | - | none (spontaneous) | -
DADNt2: Deoxyadenosine transport in via proton symport | Deoxyadenosine [extracellular space] + H+ [extracellular space] → Deoxyadenosine [cytosol] + H+ [cytosol] | several | - | WP_077350026.1 | -
D_LACt2: D lactate transport via proton symport | H+ [extracellular space] + D-Lactate [extracellular space] ⇌ H+ [cytosol] + D-Lactate [cytosol] | several | - | WP_077352528.1 | -
DRIBabc: Deoxyribose transport via ABC system | ATP [cytosol] + H2O [cytosol] + Deoxyribose [extracellular space] → ADP [cytosol] + H+ [cytosol] + Phosphate [cytosol] + Deoxyribose [cytosol] | several | - | - | -
FUCt: L-fucose transport via proton symport | L-Fucose [extracellular space] + H+ [extracellular space] ⇌ L-Fucose [cytosol] + H+ [cytosol] | several | - | - | -
GLYALDt: Glyceraldehyde facilitated diffusion | D-Glyceraldehyde [extracellular space] ⇌ D-Glyceraldehyde [cytosol] | several | - | WP_077349206.1 | -
GLYCLTt2r: Glycolate transport via proton symport, reversible | Glycolate [extracellular space] + H+ [extracellular space] ⇌ Glycolate [cytosol] + H+ [cytosol] | several | - | WP_077352528.1 | -
GLYCt: Glycerol transport via channel | Glycerol [cytosol] ⇌ Glycerol [extracellular space] | several | - | WP_077349206.1 | -
GLYt2r: Glycine reversible transport via proton symport | Glycine [extracellular space] + H+ [extracellular space] ⇌ Glycine [cytosol] + H+ [cytosol] | several | - | WP_077346848.1 | -
GSNt2: Guanosine transport in via proton symport | Guanosine [extracellular space] + H+ [extracellular space] → Guanosine [cytosol] + H+ [cytosol] | several | - | WP_077350026.1 | -
GUAt2r: Guanine reversible transport via proton symport | Guanine [extracellular space] + H+ [extracellular space] → Guanine [cytosol] + H+ [cytosol] | several | - | WP_077352916.1 | -
H2Ot: H2O transport via diffusion | H2O [extracellular space] ⇌ H2O [cytosol] | several | - | none (spontaneous) | -
H2St | Hydrogen sulfide [extracellular space] ⇌ Hydrogen sulfide [cytosol] | several | - | none (spontaneous) | -
HXANt2r: Hypoxanthine reversible transport via proton symport | H+ [extracellular space] + Hypoxanthine [extracellular space] → H+ [cytosol] + Hypoxanthine [cytosol] | several | - | WP_077352916.1 | -
IDONt2r: L-idonate transport via proton symport, reversible | H+ [extracellular space] + L-Idonate [extracellular space] ⇌ H+ [cytosol] + L-Idonate [cytosol] | several | 3.6.3 | WP_077350137.1 | -
LCTSt: Lactose transport via proton symport | H+ [extracellular space] + Lactose [extracellular space] ⇌ H+ [cytosol] + Lactose [cytosol] | several | - | - | -
L_LACt2r: L lactate reversible transport via proton symport | H+ [extracellular space] + L-Lactate [extracellular space] ⇌ H+ [cytosol] + L-Lactate [cytosol] | several | - | WP_077352528.1 | -
MELIBt2: Melibiose transport in via symport | H+ [extracellular space] + Melibiose [extracellular space] → H+ [cytosol] + Melibiose [cytosol] | several | - | WP_077347316.1 | -
NAt3_1: Sodium proton antiporter  HNA is 11 | Sodium [cytosol] + H+ [extracellular space] → H+ [cytosol] + Sodium [extracellular space] | several | - | WP_077348105.1 or WP_077349085.1 or WP_077349087.1 or WP_077349089.1 or WP_077352793.1 or WP_077352971.1 | -
NH4t: Ammonia reversible transport | Ammonium [extracellular space] ⇌ Ammonium [cytosol] | several | - | WP_077348365.1 (can also be spontaneous) | -
NMNTP: Nmntp | H+ [extracellular space] + NMN [extracellular space] → H+ [cytosol] + NMN [cytosol] | several | - | - | -
O2t: O2 transport  diffusion | O2 [extracellular space] ⇌ O2 [cytosol] | several | - | none (spontaneous) | -
PNTOt2: Pantothenate reversible transport via proton symport | H+ [extracellular space] + (R)-Pantothenate [extracellular space] ⇌ H+ [cytosol] + (R)-Pantothenate [cytosol] | several | - | WP_077351135.1 | -
PYDXNtr: Pyridoxine transport via diffusion | Pyridoxine [extracellular space] ⇌ Pyridoxine [cytosol] | several | - | - | -
SPMDt3: Spermidine transport out via proton antiport | Spermidine [cytosol] + H+ [extracellular space] → H+ [cytosol] + Spermidine [extracellular space] | several | - | WP_077348915.1 | -
THMt2: Thiamine transport in via proton symport | H+ [extracellular space] + Thiamin [extracellular space] → H+ [cytosol] + Thiamin [cytosol] | several | - | - | -
UREAt: Urea transport via facilitate diffusion | Urea [extracellular space] ⇌ Urea [cytosol] | several | - | WP_077349206.1 | -
XTSNt2: Xanthosine transport in via proton symport | H+ [extracellular space] + Xanthosine [extracellular space] ⇌ H+ [cytosol] + Xanthosine [cytosol] | several | - | WP_077350026.1 | -

Genes: WP_077346848.1, WP_077350026.1, WP_077352528.1, WP_077349206.1, WP_077352916.1, WP_077350137.1, WP_077347316.1, WP_077348105.1, WP_077349085.1, WP_077349087.1, WP_077349089.1, WP_077352793.1, WP_077352971.1, WP_077348365.1, WP_077351135.1, WP_077348915.1